Propanoate degradation in Fischerella major NIES-592

Class: Organic acid metabolism. Proteins placed by automatic annotation (unreviewed entries).

Member: aconitate hydratase (EC 4.2.1.3); 2-methylisocitrate dehydratase (EC 4.2.1.99). Genes: NIES592_15100 (A0A1U7GYB7)
  citrate = D-threo-isocitrate [RHEA:10336]
  (2S,3R)-3-hydroxybutane-1,2,3-tricarboxylate = 2-methyl-cis-aconitate + H2O [RHEA:17941]
